N(7)-methylguanine-tRNA biosynthesis in Bacillus yapensis

Class: tRNA modification. Proteins placed by automatic annotation (unreviewed entries).

Member: tRNA (guanine(46)-N(7))-methyltransferase (EC 2.1.1.33). Genes: trmB (EKG37_14770, A0A431W297)
  guanosine(46) in tRNA + S-adenosyl-L-methionine = N(7)-methylguanosine(46) in tRNA + S-adenosyl-L-homocysteine [RHEA:42708]
